MapMan bin: Vesicle trafficking > post-Golgi trafficking > clathrin coated vesicle (CCV) machinery > TPLATE cargo co-adaptor complex
Species: Brassica napus
Database: MapMan bin assignment (PLAZA 5.0)
Identifier: 22.3.1.7
Parent bin: Vesicle trafficking > post-Golgi trafficking > clathrin coated vesicle (CCV) machinery
Child terms with annotated genes: Vesicle trafficking > post-Golgi trafficking > clathrin coated vesicle (CCV) machinery > TPLATE cargo co-adaptor complex > component TPLATE (2); Vesicle trafficking > post-Golgi trafficking > clathrin coated vesicle (CCV) machinery > TPLATE cargo co-adaptor complex > component TML (4); Vesicle trafficking > post-Golgi trafficking > clathrin coated vesicle (CCV) machinery > TPLATE cargo co-adaptor complex > component LOLITA (4); Vesicle trafficking > post-Golgi trafficking > clathrin coated vesicle (CCV) machinery > TPLATE cargo co-adaptor complex > component TWD40 (6); Vesicle trafficking > post-Golgi trafficking > clathrin coated vesicle (CCV) machinery > TPLATE cargo co-adaptor complex > component TASH3 (5); Vesicle trafficking > post-Golgi trafficking > clathrin coated vesicle (CCV) machinery > TPLATE cargo co-adaptor complex > component CAP1/ECA4 (5); Vesicle trafficking > post-Golgi trafficking > clathrin coated vesicle (CCV) machinery > TPLATE cargo co-adaptor complex > component EH (13)

Vesicle trafficking > post-Golgi trafficking > clathrin coated vesicle (CCV) machinery > TPLATE cargo co-adaptor complex > component TPLATE (2):
A02p30380 C02p47900

Vesicle trafficking > post-Golgi trafficking > clathrin coated vesicle (CCV) machinery > TPLATE cargo co-adaptor complex > component TML (4):
- A03p12820
- A10p14890
- C03p14980
- C09p49310

Vesicle trafficking > post-Golgi trafficking > clathrin coated vesicle (CCV) machinery > TPLATE cargo co-adaptor complex > component LOLITA (4):
A06p11400, C08p45030, A09p61460, C05p13510

Vesicle trafficking > post-Golgi trafficking > clathrin coated vesicle (CCV) machinery > TPLATE cargo co-adaptor complex > component TWD40 (6):
A06p35540 A09p06410 A09p43620 C07p43000 C08p25650 C09p07140

Vesicle trafficking > post-Golgi trafficking > clathrin coated vesicle (CCV) machinery > TPLATE cargo co-adaptor complex > component TASH3 (5):
- C09p41070
- A10p09550
- C03p18900
- A03p16060
- C09p41060

Vesicle trafficking > post-Golgi trafficking > clathrin coated vesicle (CCV) machinery > TPLATE cargo co-adaptor complex > component CAP1/ECA4 (5):
- A01p06100
- A04p19690
- A09p55670
- C01p06710
- C04p55340

Vesicle trafficking > post-Golgi trafficking > clathrin coated vesicle (CCV) machinery > TPLATE cargo co-adaptor complex > component EH (13):
A07p15500, A06p17660, C08p20340, A06p17700, C05p19300, A08p28890, C08p20960, C07p22040, A06p16700, C07p22830, A08p29280, A07p14990, C05p20600
